Organism: Glycine max
Source: MapMan bin assignment (MapMan store resource 533)

Genes assigned to this bin (1):
- LOC100807800 (ubiquinone biosynthesis monooxygenase COQ6, mitochondrial)

MapMan bin: Coenzyme metabolism > prenylquinone biosynthesis > ubiquinone biosynthesis > hydroxylase (COQ6)
Identifier: 7.8.3.4
Parent bin: Coenzyme metabolism > prenylquinone biosynthesis > ubiquinone biosynthesis
